A KEGG organism pathway
Organism: Niabella yanshanensis (Prokaryotes > Bacteria > Bacteroidota > Niabella)
Derived from the reference map by orthology, which does not show that the pathway is active here.

[Genes]
* U0035_16920: Ku protein [K10979]
* ligD (U0035_05110): DNA ligase D [K01971; EC 6.5.1.1]
* U0035_16905: hypothetical protein [K01971; EC 6.5.1.1]

This pathway is Non-homologous end-joining - Niabella yanshanensis.
KEGG pathway nyn03450
Class: Genetic Information Processing > Replication and repair
